MapMan bin: Cell cycle organisation > cytokinesis > cell-plate formation > SNARE cell-plate vesicle fusion complex > Qb-SNARE component NPSN11
Species: Glycine max
Database: MapMan bin assignment (PLAZA 5.0)
Identifier: 13.4.2.3.2
Parent bin: Cell cycle organisation > cytokinesis > cell-plate formation > SNARE cell-plate vesicle fusion complex

Genes assigned to this bin (2):
- LOC100786429 (novel plant SNARE 11)
- LOC100796579 (novel plant SNARE 11-like)
